Secondary metabolism > betaines > glycinebetaine biosynthesis
Triticum dicoccoides, MapMan bin assignment (PLAZA 5.0)

Identifier: 9.3.1
Parent bin: Secondary metabolism > betaines
Child terms with annotated genes: Secondary metabolism > betaines > glycinebetaine biosynthesis > choline monooxygenase (2); Secondary metabolism > betaines > glycinebetaine biosynthesis > betaine-aldehyde dehydrogenase (3)

Secondary metabolism > betaines > glycinebetaine biosynthesis > choline monooxygenase (2):
TRIDC7BG051890, TRIDC7AG059040

Secondary metabolism > betaines > glycinebetaine biosynthesis > betaine-aldehyde dehydrogenase (3):
LOC119323872, TRIDC6AG055360, TRIDC2BG050390
